Fatty acid biosynthesis in Rugosibacter aromaticivorans

Class: Lipid metabolism. Proteins placed by automatic annotation (unreviewed entries).

Member: enoyl-[acyl-carrier-protein] reductase (NADH) (EC 1.3.1.9). Genes: PG1C_09520 (A0A0C5JAD0)
  a 2,3-saturated acyl-[ACP] + NAD(+) = a (2E)-enoyl-[ACP] + NADH + H(+) [RHEA:10240]
Member: beta-ketoacyl-[acyl-carrier-protein] synthase III (EC 2.3.1.180). Genes: fabH (PG1C_07700, A0A0C5J8S5)
  malonyl-[ACP] + acetyl-CoA + H(+) = 3-oxobutanoyl-[ACP] + CO2 + CoA [RHEA:12080]
Member: beta-ketoacyl-[acyl-carrier-protein] synthase I (EC 2.3.1.41); beta-ketoacyl-[acyl-carrier-protein] synthase II (EC 2.3.1.179). Genes: PG1C_07680 (A0A0C5JQJ1)
  a fatty acyl-[ACP] + malonyl-[ACP] + H(+) = a 3-oxoacyl-[ACP] + holo-[ACP] + CO2 [RHEA:22836]
  (9Z)-hexadecenoyl-[ACP] + malonyl-[ACP] + H(+) = 3-oxo-(11Z)-octadecenoyl-[ACP] + holo-[ACP] + CO2 [RHEA:55040]
Other members. Genes: acpP (PG1C_07685, A0A0C5J9D9), PG1C_01555 (A0A0C5JJK3)
